Organism: Mus musculus (translated from human by orthology)
Modification: phosphorylation
Evidence: text mining, prediction, high-throughput screens or automatic expansion of pathway diagrams; not curated as such by hand; the effect may be indirect

Proteins and sites reported downstream:
1. Cdkn1b: Thr197 [REACH; PMID 14504289, 16697662, 20519948]
2. Dnajc2: Ser47 [REACH; PMID 28242756]
3. Eef2k: Ser365 [REACH, Sparser; PMID 29186827]
4. Eif4b: Ser422 [REACH; PMID 19239892, 26848623, 29494492]
5. Epha2: Ser898 [REACH; PMID 30668924]
6. Flna: Ser2152 [Sparser; PMID 18598695]
7. Gsk3b: Ser9 [REACH; PMID 25078664, 28926938]; Ser21 [REACH; PMID 19401591]; Ser66 [REACH; PMID 25078664]
8. Irs1: Ser302 [REACH, Sparser; PMID 15249583]; Ser307 [REACH; PMID 19121779]; Ser1097 [Sparser; PMID 29496905]
9. Mettl1: Ser21 [REACH; PMID 15861136, 33692862]
10. Mtor: Ser2448 [REACH; PMID 29434604, 31921197]
11. Nfkbia: Ser32 [REACH, Sparser; PMID 10398585]
12. Nos1: Ser847 [Sparser; PMID 33121174]
13. Pdcd4: Ser67 [REACH, Sparser; PMID 24334270, 25016284]
14. Ppp1r12a: Ser507 [REACH; PMID 31138649]
15. Rela: Ser534 [Sparser; PMID 26999213]; Ser538 [Sparser; PMID 26999213]
16. Rictor: Thr1135 [REACH; PMID 26356562]
17. [this protein]: Ser235 [REACH; PMID 23392671, 23593290, 23903755, 29950673, 30595123]; Ser236 [REACH; PMID 23392671, 23593290, 23903755, 29950673]; Ser240 [REACH; PMID 23392671, 27312851]; Ser244 [REACH; PMID 23392671]
18. Rps6kb1: Ser40 [REACH; PMID 28954428]; Thr252 [REACH; PMID 7777579]; Thr412 [REACH, Sparser; PMID 12537604, 15854902, 17244624, 17371596, 25423127, 28679769]; Thr444 [REACH; PMID 18809440, 25423127]; Ser447 [REACH; PMID 18809440, 25423127]
19. Slc9a1: Ser707 [REACH; PMID 26130615]
20. Srf: Ser99 [REACH, Sparser; PMID 21109534, 8413226]
21. Stk11: Ser431 [REACH, Sparser; PMID 28701923]
22. Wwc1: Ser539 [REACH; PMID 33467643]; Ser548 [REACH; PMID 33467643]; Ser939 [REACH; PMID 33467643]

Upstream protein: Rps6
Protein name: Small ribosomal subunit protein eS6